One subsystem of AGORA2 Neisseria bacilliformis ATCC BAA 1200, a genome-scale metabolic model of Neisseria bacilliformis ATCC BAA 1200, version 2.01: 15 reactions and 6 genes.
Reactions are grouped by the subsystem they have in other AGORA2 strains.

1. Chorismate pyruvate lyase, EC 4.1.3.40
   chorismate -> 4-hydroxybenzoate + Pyruvate  (cytoplasm)
   Genes: HMPREF9123_RS08075

2. Hydroxybenzoate octaprenyltransferase, EC 2.5.1.39
   4-hydroxybenzoate + all-trans-Octaprenyl diphosphate -> 3-Octaprenyl-4-hydroxybenzoate + Diphosphate  (cytoplasm)
   Genes: HMPREF9123_RS09345

3. Octaprenyl-hydroxybenzoate decarboxylase, EC 4.1.1.-
   3-Octaprenyl-4-hydroxybenzoate + H+ -> 2-Octaprenylphenol + CO2  (cytoplasm)
   Genes: HMPREF9123_RS10600 or HMPREF9123_RS01820

4. R04987, EC 1.14.13.-
   2-Octaprenylphenol + H+ + NADPH + O2 -> 2-Octaprenyl-6-hydroxyphenol + H2O + NADP+  (cytoplasm)
   Genes: HMPREF9123_RS06895

5. 2-octaprenyl-6-hydroxyphenol methylase, EC 2.1.1.222, 2.1.1.64
   2-Octaprenyl-6-hydroxyphenol + S-Adenosyl-L-methionine -> 2-Octaprenyl-6-methoxyphenol + S-Adenosyl-L-homocysteine + H+  (cytoplasm)
   Genes: HMPREF9123_RS01960

6. 2-octaprenyl-6-methoxyphenol hydroxylase (anaerobic), EC 1.14.13.-
   2-Octaprenyl-6-methoxyphenol + 2 ATP + 3 H2O + NAD+ -> 2-Octaprenyl-6-methoxy-1,4-benzoquinol + 2 ADP + 3 H+ + NADH + 2 phosphate  (cytoplasm)

7. 2-Octaprenyl-6-methoxy-benzoquinol methylase, EC 2.1.1.201
   2-Octaprenyl-6-methoxy-1,4-benzoquinol + S-Adenosyl-L-methionine -> 2-Octaprenyl-3-methyl-6-methoxy- 1,4-benzoquinol + S-Adenosyl-L-homocysteine + H+  (cytoplasm)

8. 2-Octaprenyl-3-methyl-6-methoxy-1,4-benzoquinol hydroxylase (anaerobic), EC 1.14.13.-
   2-Octaprenyl-3-methyl-6-methoxy- 1,4-benzoquinol + 2 ATP + 3 H2O + NAD+ -> 2-Octaprenyl-3-methyl-5-hydroxy-6-methoxy-1,4-benzoquinol + 2 ADP + 3 H+ + NADH + 2 phosphate  (cytoplasm)

9. 3-Dimethylubiquinonol 3-methyltransferase, EC 2.1.1.64
   2-Octaprenyl-3-methyl-5-hydroxy-6-methoxy-1,4-benzoquinol + S-Adenosyl-L-methionine -> S-Adenosyl-L-homocysteine + H+ + Ubiquinol-8  (cytoplasm)

10. S-adenosylmethione:2-demthylmenaquinone methyltransferase (menaquinone 7), reversed, EC 2.1.1.163
   S-Adenosyl-L-homocysteine + H+ + Menaquinone 7 -> 2-Demethylmenaquinone 7 + S-Adenosyl-L-methionine  (cytoplasm)

11. 1,4-dihydroxy-2-naphthoate polyprenyltransferase, EC 2.5.1.74
   2-Demethylmenaquinone 7 + CO2 + NADH + Diphosphate -> 1,4-Dihydroxy-2-naphthoate + all-trans-Heptaprenyl diphosphate + NAD+  (cytoplasm)

12. 1,4-dihydroxy-2-naphthoate octaprenyltransferase, EC 2.5.1.74
   1,4-Dihydroxy-2-naphthoate + H+ + all-trans-Octaprenyl diphosphate -> 2-Demethylmenaquinol 8 + CO2 + Diphosphate  (cytoplasm)

13. S-adenosylmethione:2-demthylmenaquinole methyltransferase (menaquinone 8), EC 2.1.1.163
   2-Demethylmenaquinol 8 + S-Adenosyl-L-methionine -> S-Adenosyl-L-homocysteine + H+ + Menaquinol 8  (cytoplasm)

14. 3-demethylubiquinone-9 3-o-methyltransferase, EC 2.1.1.64
   S-Adenosyl-L-methionine + 2-Octaprenyl-3-methyl-5-hydroxy-6-methoxy-1,4-benzoquinone <-> S-Adenosyl-L-homocysteine + Ubiquinone-8  (cytoplasm)
   Genes: HMPREF9123_RS01960

15. 2-Octaprenylphenol hydroxylase (anaerobic)
   2-Octaprenylphenol + 2 ATP + 3 H2O + NAD+ -> 2-Octaprenyl-6-hydroxyphenol + 2 ADP + 3 H+ + NADH + 2 phosphate  (cytoplasm)

Subsystem: Ubiquinone and other terpenoid-quinone biosynthesis